N(7)-methylguanine-tRNA biosynthesis in Penicillium decumbens

Class: tRNA modification. Proteins placed by automatic annotation (unreviewed entries).

Other members. Genes: PENDEC_c017G07140 (A0A1V6P8D9)
